Folate Metabolism in Salinisphaera shabanensis E1L3A
Subsystem of EMBL GEMs Salinisphaera shabanensis E1L3A, a genome-scale metabolic model of Salinisphaera shabanensis E1L3A. It holds 10 reactions and 11 genes.
The model file names no subsystems; reactions are grouped by the subsystem or pathway that their identifiers have in BiGG, VMH, KEGG or MetaCyc, so a group may be only a fragment of its pathway.

1. Folate reductase, EC 1.5.1.3
   NADPH + Folate → 7,8-Dihydrofolate + NADP+  (cytosol)
   Genes: WP_021031249.1

2. Glycolaldehyde dehydrogenase, EC 1.2.1.21
   Glycolaldehyde + H2O + NAD+ → Glycolate + 2 H+ + NADH  (cytosol)
   Genes: WP_006912929.1 or WP_006912962.1 or WP_006914841.1

3. 2-amino-4-hydroxy-6-hydroxymethyldihydropteridine diphosphokinase
   ATP + 2 Amino 4 hydroxy 6 hydroxymethyl 7 8 dihydropteridine → AMP + H+ + 2 Amino 4 hydroxy 6 hydroxymethyl 7 8 dihydropteridine diphosphate  (cytosol)
   Genes: WP_006915175.1

4. Dihydropteroate synthase, EC 2.5.1.15
   4-Aminobenzoate + 2 Amino 4 hydroxy 6 hydroxymethyl 7 8 dihydropteridine diphosphate → Dihydropteroate + Diphosphate  (cytosol)
   Genes: WP_006913447.1

5. Methylenetetrahydrofolate dehydrogenase (NADP), EC 1.5.1.5
   5,10-Methylenetetrahydrofolate + NADP+ ⇌ 5,10-Methenyltetrahydrofolate + NADPH  (cytosol)
   Genes: WP_006915468.1

6. Methenyltetrahydrofolate cyclohydrolase, EC 3.5.4.9
   H2O + 5,10-Methenyltetrahydrofolate ⇌ 10-Formyltetrahydrofolate + H+  (cytosol)
   Genes: WP_006915468.1

7. Formyltetrahydrofolate deformylase, EC 3.5.1.10
   10-Formyltetrahydrofolate + H2O → Formate + H+ + 5,6,7,8-Tetrahydrofolate  (cytosol)
   Genes: WP_006912145.1

8. Tetrahydrofolate aminomethyltransferase, EC 2.1.2.10
   H2O + 5,10-Methenyltetrahydrofolate → 5-Formyltetrahydrofolate + H+  (cytosol)
   Genes: WP_021031769.1

9. Aminomethyltransferase, EC 2.1.2.10
   5-Formyltetrahydrofolate + H+ → H2O + 5,10-Methenyltetrahydrofolate  (cytosol)
   Genes: WP_006913569.1

10. 5 10 methylenetetrahydrofolatereductase  NADPH, EC 1.5.1.20
   2 H+ + 5,10-Methylenetetrahydrofolate + NADPH → 5-Methyltetrahydrofolate + NADP+  (cytosol)
   Genes: WP_006914978.1